# Thiamine metabolism - Anaerocolumna cellulosilytica
KEGG pathway acel00730
Organism: Anaerocolumna cellulosilytica (Prokaryotes > Bacteria > Clostridia > Anaerocolumna)
Projected from a reference pathway through KEGG orthologs, so not all of it need apply to this organism.
Class: Metabolism > Metabolism of cofactors and vitamins

## Thiamine salvage pathway, HMP/HET => TMP (module M00899, complete in this genome)
1. 5-(2-Hydroxyethyl)-4-methylthiazole => 4-Methyl-5-(2-phosphooxyethyl)thiazole. ATP + 5-(2-Hydroxyethyl)-4-methylthiazole <=> ADP + 4-Methyl-5-(2-phosphooxyethyl)thiazole (R04448, EC 2.7.1.50). Catalysed by hydroxyethylthiazole kinase: thiM (acsn021_06860).
2. New starting compound: 4-Amino-5-hydroxymethyl-2-methylpyrimidine => 4-Amino-2-methyl-5-(phosphooxymethyl)pyrimidine. ATP + 4-Amino-5-hydroxymethyl-2-methylpyrimidine <=> ADP + 4-Amino-2-methyl-5-(phosphooxymethyl)pyrimidine (R03471, EC 2.7.1.49). Catalysed by hydroxymethylpyrimidine/phosphomethylpyrimidine kinase: thiD2 (acsn021_06880).
3. 4-Amino-2-methyl-5-(phosphooxymethyl)pyrimidine => 4-Amino-5-hydroxymethyl-2-methylpyrimidine diphosphate. ATP + 4-Amino-2-methyl-5-(phosphooxymethyl)pyrimidine <=> ADP + 4-Amino-5-hydroxymethyl-2-methylpyrimidine diphosphate (R04509, EC 2.7.4.7). Catalysed by hydroxymethylpyrimidine/phosphomethylpyrimidine kinase: thiD2.
4. 4-Amino-5-hydroxymethyl-2-methylpyrimidine diphosphate + 4-Methyl-5-(2-phosphooxyethyl)thiazole => Thiamin monophosphate. 4-Amino-5-hydroxymethyl-2-methylpyrimidine diphosphate + 4-Methyl-5-(2-phosphooxyethyl)thiazole <=> Diphosphate + Thiamin monophosphate (R03223, EC 2.5.1.3). Catalysed by thiamine-phosphate pyrophosphorylase: thiE (acsn021_06850).

## Thiamine biosynthesis, prokaryotes, AIR (+ DXP/tyrosine) => TMP/TPP (module M00127, partly present)
1. Sulfur-carrier protein => Adenylyl-[sulfur-carrier protein]. Reaction R07459. No gene is listed for this step.
2. Adenylyl-[sulfur-carrier protein] => Thiocarboxy-[sulfur-carrier protein]. [Enzyme]-S-sulfanylcysteine + Adenylyl-[sulfur-carrier protein] + Reduced acceptor <=> AMP + Thiocarboxy-[sulfur-carrier protein] + [Enzyme]-cysteine + Acceptor (R07461, EC 2.8.1.4). Catalysed by tRNA uracil 4-sulfurtransferase: thiI (acsn021_25130).
3. New starting compound: L-Tyrosine => Iminoglycine. L-Tyrosine + S-Adenosyl-L-methionine + Reduced acceptor <=> Iminoglycine + 4-Cresol + 5'-Deoxyadenosine + L-Methionine + Acceptor (R10246, EC 4.1.99.19). Catalysed by 2-iminoacetate synthase: thiH (acsn021_08630).
4. 1-Deoxy-D-xylulose 5-phosphate + Iminoglycine + Thiocarboxy-[sulfur-carrier protein] => 2-[(2R,5Z)-2-Carboxy-4-methylthiazol-5(2H)-ylidene]ethyl phosphate. Reaction R10247. No gene is listed for this step.
5. 2-[(2R,5Z)-2-Carboxy-4-methylthiazol-5(2H)-ylidene]ethyl phosphate => 2-(2-Carboxy-4-methylthiazol-5-yl)ethyl phosphate. Reaction R09977. No gene is listed for this step.
6. New starting compound: Aminoimidazole ribotide => 4-Amino-2-methyl-5-(phosphooxymethyl)pyrimidine. Aminoimidazole ribotide + S-Adenosyl-L-methionine <=> 4-Amino-2-methyl-5-(phosphooxymethyl)pyrimidine + 5'-Deoxyadenosine + L-Methionine + Formate + CO (R03472, EC 4.1.99.17). Catalysed by phosphomethylpyrimidine synthase: thiC (acsn021_06870).
7. 4-Amino-2-methyl-5-(phosphooxymethyl)pyrimidine => 4-Amino-5-hydroxymethyl-2-methylpyrimidine diphosphate. Reaction R04509 (thiD2), as in step 3 of module M00899.
8. 4-Amino-5-hydroxymethyl-2-methylpyrimidine diphosphate + 2-(2-Carboxy-4-methylthiazol-5-yl)ethyl phosphate => Thiamin monophosphate. 4-Amino-5-hydroxymethyl-2-methylpyrimidine diphosphate + 2-(2-Carboxy-4-methylthiazol-5-yl)ethyl phosphate <=> Thiamin monophosphate + Diphosphate + CO2 (R10712, EC 2.5.1.3). Catalysed by thiamine-phosphate pyrophosphorylase: thiE.
9. Thiamin monophosphate => Thiamin diphosphate. Reaction R00617. No gene is listed for this step.

## Further reactions
Thiamin monophosphate => Thiamine. Thiamin monophosphate + H2O <=> Thiamine + Orthophosphate (R02135, EC 3.1.3.1, 3.1.3.100). Catalysed by alkaline phosphatase: acsn021_21480; ribosome biogenesis GTPase / thiamine phosphate phosphatase: rsgA (acsn021_28490), yloQ (acsn021_34190), acsn021_37480.
Thiamine => Thiamin diphosphate. ATP + Thiamine <=> AMP + Thiamin diphosphate (R00619, EC 2.7.6.2). Catalysed by thiamine pyrophosphokinase: acsn021_28470.
Thiamin diphosphate => Thiamin monophosphate. Thiamin diphosphate + H2O <=> Thiamin monophosphate + Orthophosphate (R00615, EC 3.6.1.-). Catalysed by ribosome biogenesis GTPase / thiamine phosphate phosphatase: rsgA, yloQ, acsn021_37480.
Thiamin diphosphate => Thiamin triphosphate. Thiamin diphosphate + ADP <=> Thiamin triphosphate + AMP (R11319, EC 2.7.4.3). Catalysed by adenylate kinase: acsn021_03640.
D-Glyceraldehyde 3-phosphate + Pyruvate => 1-Deoxy-D-xylulose 5-phosphate. Pyruvate + D-Glyceraldehyde 3-phosphate <=> 1-Deoxy-D-xylulose 5-phosphate + CO2 (R05636, EC 2.2.1.7). Catalysed by 1-deoxy-D-xylulose-5-phosphate synthase: dxs (acsn021_32780).
[Enzyme]-cysteine + L-Cysteine => [Enzyme]-S-sulfanylcysteine. [Enzyme]-cysteine + L-Cysteine <=> [Enzyme]-S-sulfanylcysteine + L-Alanine (R07460, EC 2.8.1.7). Catalysed by cysteine desulfurase: nifZ (acsn021_21160), iscS (acsn021_23980), iscS1 (acsn021_25140).

## Modules complete in this genome
Thiamine salvage pathway, HMP/HET => TMP (M00899)
